ORGLA11G0070000 targets (part 9 of 15)
Oryza glaberrima, PlantRegMap

Genes with the motif in their promoter, continued:
ORGLA04G0002500 ORGLA04G0002600 ORGLA04G0002800 ORGLA04G0003300 ORGLA04G0003400 ORGLA04G0003600 ORGLA04G0003700 ORGLA04G0004000 ORGLA04G0004100 ORGLA04G0004200 ORGLA04G0004500 ORGLA04G0004800 ORGLA04G0004900 ORGLA04G0005000 ORGLA04G0005100 ORGLA04G0005200 ORGLA04G0005300 ORGLA04G0005800 ORGLA04G0005900 ORGLA04G0006200 ORGLA04G0006300 ORGLA04G0006500 ORGLA04G0006600 ORGLA04G0006700 ORGLA04G0006900
ORGLA04G0007000 ORGLA04G0007200 ORGLA04G0007300 ORGLA04G0007400 ORGLA04G0007500 ORGLA04G0007600 ORGLA04G0007700 ORGLA04G0007900 ORGLA04G0008000 ORGLA04G0008200 ORGLA04G0009200 ORGLA04G0009500 ORGLA04G0009600 ORGLA04G0009700 ORGLA04G0009800 ORGLA04G0010300 ORGLA04G0010500 ORGLA04G0010600 ORGLA04G0011200 ORGLA04G0011300 ORGLA04G0011400 ORGLA04G0011500 ORGLA04G0011900 ORGLA04G0012000 ORGLA04G0012400
ORGLA04G0012700 ORGLA04G0012900 ORGLA04G0013000 ORGLA04G0013100 ORGLA04G0013500 ORGLA04G0014500 ORGLA04G0015300 ORGLA04G0015400 ORGLA04G0015600 ORGLA04G0015700 ORGLA04G0015800 ORGLA04G0016100 ORGLA04G0016600 ORGLA04G0016700 ORGLA04G0017000 ORGLA04G0017200 ORGLA04G0017600 ORGLA04G0017700 ORGLA04G0017900 ORGLA04G0018100 ORGLA04G0018500 ORGLA04G0018600 ORGLA04G0018700 ORGLA04G0018900 ORGLA04G0019200
ORGLA04G0019400 ORGLA04G0019500 ORGLA04G0019600 ORGLA04G0019700 ORGLA04G0019800 ORGLA04G0020000 ORGLA04G0020100 ORGLA04G0020400 ORGLA04G0021000 ORGLA04G0021100 ORGLA04G0021200 ORGLA04G0021300 ORGLA04G0021600 ORGLA04G0021700 ORGLA04G0021800 ORGLA04G0022100 ORGLA04G0022200 ORGLA04G0022300 ORGLA04G0022500 ORGLA04G0022700 ORGLA04G0022800 ORGLA04G0023000 ORGLA04G0023200 ORGLA04G0023400 ORGLA04G0024600
ORGLA04G0025000 ORGLA04G0025600 ORGLA04G0025700 ORGLA04G0026400 ORGLA04G0026700 ORGLA04G0026800 ORGLA04G0027000 ORGLA04G0027200 ORGLA04G0027400 ORGLA04G0027800 ORGLA04G0028100 ORGLA04G0028800 ORGLA04G0029100 ORGLA04G0029400 ORGLA04G0030000 ORGLA04G0030300 ORGLA04G0030400 ORGLA04G0030600 ORGLA04G0030700 ORGLA04G0030900 ORGLA04G0031000 ORGLA04G0031400 ORGLA04G0031700 ORGLA04G0031900 ORGLA04G0032000
ORGLA04G0032900 ORGLA04G0033300 ORGLA04G0033600 ORGLA04G0033700 ORGLA04G0033800 ORGLA04G0033900 ORGLA04G0034000 ORGLA04G0034200 ORGLA04G0034300 ORGLA04G0034400 ORGLA04G0034800 ORGLA04G0034900 ORGLA04G0035100 ORGLA04G0035400 ORGLA04G0035500 ORGLA04G0037200 ORGLA04G0037700 ORGLA04G0037900 ORGLA04G0038000 ORGLA04G0038200 ORGLA04G0038300 ORGLA04G0038500 ORGLA04G0038600 ORGLA04G0038800 ORGLA04G0038900
ORGLA04G0039000 ORGLA04G0039100 ORGLA04G0039300 ORGLA04G0039400 ORGLA04G0039600 ORGLA04G0039900 ORGLA04G0040000 ORGLA04G0040200 ORGLA04G0040400 ORGLA04G0040500 ORGLA04G0040600 ORGLA04G0040700 ORGLA04G0041200 ORGLA04G0041300 ORGLA04G0041400 ORGLA04G0041600 ORGLA04G0041700 ORGLA04G0041800 ORGLA04G0042300 ORGLA04G0042400 ORGLA04G0042500 ORGLA04G0042700 ORGLA04G0043100 ORGLA04G0043200 ORGLA04G0043300
ORGLA04G0043700 ORGLA04G0044000 ORGLA04G0044300 ORGLA04G0044400 ORGLA04G0044900 ORGLA04G0045000 ORGLA04G0045200 ORGLA04G0045300 ORGLA04G0045400 ORGLA04G0045500 ORGLA04G0045800 ORGLA04G0046000 ORGLA04G0046300 ORGLA04G0046500 ORGLA04G0046700 ORGLA04G0047100 ORGLA04G0047200 ORGLA04G0047300 ORGLA04G0047600 ORGLA04G0047800 ORGLA04G0048000 ORGLA04G0048100 ORGLA04G0048200 ORGLA04G0048700 ORGLA04G0048800
ORGLA04G0049000 ORGLA04G0049100 ORGLA04G0049200 ORGLA04G0049300 ORGLA04G0049400 ORGLA04G0049500 ORGLA04G0049800 ORGLA04G0050000 ORGLA04G0050200 ORGLA04G0050300 ORGLA04G0050700 ORGLA04G0050800 ORGLA04G0051200 ORGLA04G0051300 ORGLA04G0051400 ORGLA04G0051500 ORGLA04G0051700 ORGLA04G0052100 ORGLA04G0052300 ORGLA04G0052400 ORGLA04G0052600 ORGLA04G0052700 ORGLA04G0052900 ORGLA04G0053000 ORGLA04G0053100
ORGLA04G0053400 ORGLA04G0053500 ORGLA04G0053900 ORGLA04G0054000 ORGLA04G0054100 ORGLA04G0054200 ORGLA04G0054300 ORGLA04G0054400 ORGLA04G0055100 ORGLA04G0055300 ORGLA04G0055500 ORGLA04G0055800 ORGLA04G0055900 ORGLA04G0056400 ORGLA04G0056700 ORGLA04G0056800 ORGLA04G0056900 ORGLA04G0057100 ORGLA04G0057300 ORGLA04G0057600 ORGLA04G0057700 ORGLA04G0057900 ORGLA04G0058200 ORGLA04G0058400 ORGLA04G0058800
ORGLA04G0058900 ORGLA04G0059000 ORGLA04G0059300 ORGLA04G0059400 ORGLA04G0059500 ORGLA04G0059700 ORGLA04G0059800 ORGLA04G0059900 ORGLA04G0060000 ORGLA04G0060200 ORGLA04G0060800 ORGLA04G0062200 ORGLA04G0062300 ORGLA04G0062600 ORGLA04G0062700 ORGLA04G0062800 ORGLA04G0063400 ORGLA04G0063800 ORGLA04G0064500 ORGLA04G0064600 ORGLA04G0065500 ORGLA04G0066500 ORGLA04G0066900 ORGLA04G0067500 ORGLA04G0067600
ORGLA04G0067800 ORGLA04G0067900 ORGLA04G0068000 ORGLA04G0068300 ORGLA04G0068400 ORGLA04G0068500 ORGLA04G0068700 ORGLA04G0068800 ORGLA04G0068900 ORGLA04G0069000 ORGLA04G0069200 ORGLA04G0069300 ORGLA04G0069500 ORGLA04G0069700 ORGLA04G0069800 ORGLA04G0070100 ORGLA04G0070300 ORGLA04G0070400 ORGLA04G0070600 ORGLA04G0070700 ORGLA04G0070800 ORGLA04G0071500 ORGLA04G0071700 ORGLA04G0071800 ORGLA04G0071900
ORGLA04G0072000 ORGLA04G0072100 ORGLA04G0072200 ORGLA04G0072300 ORGLA04G0072400 ORGLA04G0072600 ORGLA04G0073000 ORGLA04G0073100 ORGLA04G0073300 ORGLA04G0073400 ORGLA04G0073500 ORGLA04G0073600 ORGLA04G0073700 ORGLA04G0073800 ORGLA04G0074300 ORGLA04G0074400 ORGLA04G0074800 ORGLA04G0074900 ORGLA04G0075000 ORGLA04G0075500 ORGLA04G0075600 ORGLA04G0075800 ORGLA04G0075900 ORGLA04G0076000 ORGLA04G0076100
ORGLA04G0076300 ORGLA04G0076500 ORGLA04G0076600 ORGLA04G0076800 ORGLA04G0076900 ORGLA04G0077100 ORGLA04G0077300 ORGLA04G0077400 ORGLA04G0077500 ORGLA04G0077700 ORGLA04G0077800 ORGLA04G0077900 ORGLA04G0078000 ORGLA04G0078300 ORGLA04G0078500 ORGLA04G0078800 ORGLA04G0078900 ORGLA04G0079100 ORGLA04G0079200 ORGLA04G0079400 ORGLA04G0079600 ORGLA04G0079900 ORGLA04G0080000 ORGLA04G0080200 ORGLA04G0080300
ORGLA04G0080400 ORGLA04G0080600 ORGLA04G0080700 ORGLA04G0080800 ORGLA04G0080900 ORGLA04G0081000 ORGLA04G0081100 ORGLA04G0081200 ORGLA04G0081300 ORGLA04G0081400 ORGLA04G0081500 ORGLA04G0082200 ORGLA04G0082400 ORGLA04G0082500 ORGLA04G0082800 ORGLA04G0083100 ORGLA04G0083200 ORGLA04G0083300 ORGLA04G0083400 ORGLA04G0084200 ORGLA04G0084400 ORGLA04G0084600 ORGLA04G0084800 ORGLA04G0085100 ORGLA04G0085200
ORGLA04G0085300 ORGLA04G0085400 ORGLA04G0085500 ORGLA04G0085600 ORGLA04G0086000 ORGLA04G0086100 ORGLA04G0086200 ORGLA04G0086300 ORGLA04G0086500 ORGLA04G0087000 ORGLA04G0087100 ORGLA04G0087200 ORGLA04G0087300 ORGLA04G0087500 ORGLA04G0087900 ORGLA04G0088000 ORGLA04G0088300 ORGLA04G0088600 ORGLA04G0088800 ORGLA04G0088900 ORGLA04G0089500 ORGLA04G0089600 ORGLA04G0089700 ORGLA04G0089900 ORGLA04G0090000
ORGLA04G0090200 ORGLA04G0090500 ORGLA04G0090600 ORGLA04G0090800 ORGLA04G0091000 ORGLA04G0091100 ORGLA04G0091200 ORGLA04G0091300 ORGLA04G0091400 ORGLA04G0091500 ORGLA04G0091600 ORGLA04G0091800 ORGLA04G0091900 ORGLA04G0092000 ORGLA04G0092100 ORGLA04G0092200 ORGLA04G0092300 ORGLA04G0092600 ORGLA04G0092800 ORGLA04G0093000 ORGLA04G0093100 ORGLA04G0093400 ORGLA04G0093600 ORGLA04G0094700 ORGLA04G0094900
ORGLA04G0095000 ORGLA04G0095100 ORGLA04G0095200 ORGLA04G0095300 ORGLA04G0095400 ORGLA04G0095700 ORGLA04G0095800 ORGLA04G0096300 ORGLA04G0096500 ORGLA04G0096600 ORGLA04G0096800 ORGLA04G0097400 ORGLA04G0097700 ORGLA04G0097800 ORGLA04G0097900 ORGLA04G0098000 ORGLA04G0098100 ORGLA04G0098200 ORGLA04G0098400 ORGLA04G0098500 ORGLA04G0098600 ORGLA04G0098700 ORGLA04G0098800 ORGLA04G0098900 ORGLA04G0099000
ORGLA04G0099100 ORGLA04G0099300 ORGLA04G0099500 ORGLA04G0099700 ORGLA04G0099800 ORGLA04G0099900 ORGLA04G0100100 ORGLA04G0100300 ORGLA04G0100400 ORGLA04G0100500 ORGLA04G0100600 ORGLA04G0100800 ORGLA04G0100900 ORGLA04G0101000 ORGLA04G0101100 ORGLA04G0101300 ORGLA04G0101400 ORGLA04G0102000 ORGLA04G0102100 ORGLA04G0102200 ORGLA04G0102300 ORGLA04G0102400 ORGLA04G0102500 ORGLA04G0102700 ORGLA04G0102900
ORGLA04G0103000 ORGLA04G0103100 ORGLA04G0103600 ORGLA04G0104000 ORGLA04G0104100 ORGLA04G0104300 ORGLA04G0104400 ORGLA04G0104500 ORGLA04G0104600 ORGLA04G0104800 ORGLA04G0104900 ORGLA04G0105100 ORGLA04G0105300 ORGLA04G0105400 ORGLA04G0105700 ORGLA04G0105900 ORGLA04G0106200 ORGLA04G0106300 ORGLA04G0106500 ORGLA04G0106600 ORGLA04G0106700 ORGLA04G0106800 ORGLA04G0106900 ORGLA04G0107000 ORGLA04G0107200
ORGLA04G0107300 ORGLA04G0107500 ORGLA04G0107700 ORGLA04G0107800 ORGLA04G0107900 ORGLA04G0108000 ORGLA04G0108200 ORGLA04G0108300 ORGLA04G0108400 ORGLA04G0108600 ORGLA04G0108800 ORGLA04G0108900 ORGLA04G0109000 ORGLA04G0109500 ORGLA04G0109600 ORGLA04G0109700 ORGLA04G0109800 ORGLA04G0110200 ORGLA04G0110400 ORGLA04G0110500 ORGLA04G0110600 ORGLA04G0110900 ORGLA04G0111000 ORGLA04G0111200 ORGLA04G0111300
ORGLA04G0111800 ORGLA04G0111900 ORGLA04G0112000 ORGLA04G0112100 ORGLA04G0112300 ORGLA04G0112400 ORGLA04G0112500 ORGLA04G0112600 ORGLA04G0112700 ORGLA04G0112800 ORGLA04G0113000 ORGLA04G0113100 ORGLA04G0113200 ORGLA04G0113700 ORGLA04G0113900 ORGLA04G0114100 ORGLA04G0114200 ORGLA04G0114300 ORGLA04G0114400 ORGLA04G0114500 ORGLA04G0114700 ORGLA04G0114800 ORGLA04G0114900 ORGLA04G0115000 ORGLA04G0115100
ORGLA04G0115300 ORGLA04G0115500 ORGLA04G0115600 ORGLA04G0115700 ORGLA04G0115800 ORGLA04G0116100 ORGLA04G0116300 ORGLA04G0116500 ORGLA04G0116700 ORGLA04G0116800 ORGLA04G0116900 ORGLA04G0117000 ORGLA04G0117100 ORGLA04G0117600 ORGLA04G0117800 ORGLA04G0117900 ORGLA04G0118000 ORGLA04G0118100 ORGLA04G0118400 ORGLA04G0118500 ORGLA04G0118600 ORGLA04G0118700 ORGLA04G0118800 ORGLA04G0118900 ORGLA04G0119000
ORGLA04G0119100 ORGLA04G0119400 ORGLA04G0119500 ORGLA04G0119900 ORGLA04G0120300 ORGLA04G0120400 ORGLA04G0120500 ORGLA04G0120800 ORGLA04G0120900 ORGLA04G0121100 ORGLA04G0121200 ORGLA04G0121300 ORGLA04G0121400 ORGLA04G0121500 ORGLA04G0121700 ORGLA04G0121800 ORGLA04G0121900 ORGLA04G0122100 ORGLA04G0122200 ORGLA04G0122300 ORGLA04G0122400 ORGLA04G0122500 ORGLA04G0122600 ORGLA04G0122700 ORGLA04G0122800
ORGLA04G0122900 ORGLA04G0123400 ORGLA04G0123500 ORGLA04G0123600 ORGLA04G0123900 ORGLA04G0124100 ORGLA04G0124200 ORGLA04G0124500 ORGLA04G0124600 ORGLA04G0124700 ORGLA04G0124800 ORGLA04G0124900 ORGLA04G0125400 ORGLA04G0126000 ORGLA04G0126100 ORGLA04G0126300 ORGLA04G0126400 ORGLA04G0126500 ORGLA04G0126800 ORGLA04G0126900 ORGLA04G0127000 ORGLA04G0127200 ORGLA04G0127400 ORGLA04G0127500 ORGLA04G0127600
ORGLA04G0127700 ORGLA04G0127800 ORGLA04G0127900 ORGLA04G0128000 ORGLA04G0128100 ORGLA04G0128200 ORGLA04G0128400 ORGLA04G0128500 ORGLA04G0128700 ORGLA04G0128900 ORGLA04G0129700 ORGLA04G0129800 ORGLA04G0129900 ORGLA04G0130000 ORGLA04G0130200 ORGLA04G0130300 ORGLA04G0130600 ORGLA04G0130700 ORGLA04G0130900 ORGLA04G0131000 ORGLA04G0131100 ORGLA04G0131200 ORGLA04G0131400 ORGLA04G0131600 ORGLA04G0131700
ORGLA04G0131800 ORGLA04G0131900 ORGLA04G0132000 ORGLA04G0132100 ORGLA04G0132200 ORGLA04G0132300 ORGLA04G0132400 ORGLA04G0132500 ORGLA04G0132800 ORGLA04G0133000 ORGLA04G0133100 ORGLA04G0133200 ORGLA04G0133300 ORGLA04G0133400 ORGLA04G0133500 ORGLA04G0133600 ORGLA04G0133700 ORGLA04G0134100 ORGLA04G0134400 ORGLA04G0134500 ORGLA04G0134800 ORGLA04G0135200 ORGLA04G0135300 ORGLA04G0135400 ORGLA04G0135600
ORGLA04G0136100 ORGLA04G0136200 ORGLA04G0136300 ORGLA04G0136500 ORGLA04G0136700 ORGLA04G0136900 ORGLA04G0137000 ORGLA04G0137200 ORGLA04G0137300 ORGLA04G0137600 ORGLA04G0137700 ORGLA04G0137800 ORGLA04G0138000 ORGLA04G0138100 ORGLA04G0138200 ORGLA04G0138300 ORGLA04G0138700 ORGLA04G0138800 ORGLA04G0138900 ORGLA04G0139000 ORGLA04G0139200 ORGLA04G0139300 ORGLA04G0139500 ORGLA04G0139700 ORGLA04G0139800
ORGLA04G0139900 ORGLA04G0140000 ORGLA04G0140200 ORGLA04G0140400 ORGLA04G0140700 ORGLA04G0140800 ORGLA04G0140900 ORGLA04G0141800 ORGLA04G0141900 ORGLA04G0142000 ORGLA04G0142100 ORGLA04G0142200 ORGLA04G0142400 ORGLA04G0142500 ORGLA04G0142700 ORGLA04G0144000 ORGLA04G0144100 ORGLA04G0144200 ORGLA04G0144300 ORGLA04G0144700 ORGLA04G0144800 ORGLA04G0144900 ORGLA04G0145000 ORGLA04G0145300 ORGLA04G0145500
ORGLA04G0145600 ORGLA04G0145700 ORGLA04G0145800 ORGLA04G0145900 ORGLA04G0146200 ORGLA04G0146500 ORGLA04G0146600 ORGLA04G0146700 ORGLA04G0147400 ORGLA04G0147600 ORGLA04G0147700 ORGLA04G0147900 ORGLA04G0148200 ORGLA04G0148300 ORGLA04G0148400 ORGLA04G0148500 ORGLA04G0148700 ORGLA04G0148900 ORGLA04G0149000 ORGLA04G0149100 ORGLA04G0149200 ORGLA04G0149300 ORGLA04G0149400 ORGLA04G0149500 ORGLA04G0150000
ORGLA04G0150100 ORGLA04G0150200 ORGLA04G0150400 ORGLA04G0150500 ORGLA04G0150700 ORGLA04G0151200 ORGLA04G0151300 ORGLA04G0151400 ORGLA04G0151900 ORGLA04G0152200 ORGLA04G0152300 ORGLA04G0152500 ORGLA04G0152700 ORGLA04G0152900 ORGLA04G0153000 ORGLA04G0153100 ORGLA04G0153200 ORGLA04G0153300 ORGLA04G0153400 ORGLA04G0153500 ORGLA04G0153600 ORGLA04G0153700 ORGLA04G0153800 ORGLA04G0153900 ORGLA04G0154100
ORGLA04G0154200 ORGLA04G0154300 ORGLA04G0154500 ORGLA04G0154600 ORGLA04G0154700 ORGLA04G0154800 ORGLA04G0154900 ORGLA04G0155100 ORGLA04G0155200 ORGLA04G0155300 ORGLA04G0155400 ORGLA04G0155500 ORGLA04G0155700 ORGLA04G0156000 ORGLA04G0156700 ORGLA04G0156800 ORGLA04G0156900 ORGLA04G0157000 ORGLA04G0157300 ORGLA04G0157400 ORGLA04G0157500 ORGLA04G0157600 ORGLA04G0157700 ORGLA04G0157900 ORGLA04G0158000
ORGLA04G0158200 ORGLA04G0158400 ORGLA04G0158500 ORGLA04G0158800 ORGLA04G0158900 ORGLA04G0159000 ORGLA04G0159200 ORGLA04G0159300 ORGLA04G0159400 ORGLA04G0159500 ORGLA04G0159600 ORGLA04G0159700 ORGLA04G0160200 ORGLA04G0160400 ORGLA04G0160500 ORGLA04G0160700 ORGLA04G0160800 ORGLA04G0160900 ORGLA04G0161000 ORGLA04G0161100 ORGLA04G0161200 ORGLA04G0161500 ORGLA04G0161600 ORGLA04G0162400 ORGLA04G0162500
ORGLA04G0162900 ORGLA04G0163200 ORGLA04G0163300 ORGLA04G0163400 ORGLA04G0163600 ORGLA04G0163700 ORGLA04G0164400 ORGLA04G0164500 ORGLA04G0164600 ORGLA04G0164700 ORGLA04G0164800 ORGLA04G0165000 ORGLA04G0165200 ORGLA04G0165300 ORGLA04G0165500 ORGLA04G0165600 ORGLA04G0165700 ORGLA04G0165800 ORGLA04G0165900 ORGLA04G0166000 ORGLA04G0166200 ORGLA04G0166300 ORGLA04G0166400 ORGLA04G0166600 ORGLA04G0166800
ORGLA04G0166900 ORGLA04G0167100 ORGLA04G0167200 ORGLA04G0167300 ORGLA04G0167400 ORGLA04G0167500 ORGLA04G0167700 ORGLA04G0167900 ORGLA04G0168100 ORGLA04G0168400 ORGLA04G0168600 ORGLA04G0168700 ORGLA04G0168800 ORGLA04G0168900 ORGLA04G0169100 ORGLA04G0169300 ORGLA04G0169400 ORGLA04G0169800 ORGLA04G0169900 ORGLA04G0170400 ORGLA04G0170500 ORGLA04G0170800 ORGLA04G0171000 ORGLA04G0171100 ORGLA04G0171200
ORGLA04G0171300 ORGLA04G0171400 ORGLA04G0171700 ORGLA04G0171800 ORGLA04G0171900 ORGLA04G0172000 ORGLA04G0172100 ORGLA04G0172200 ORGLA04G0172300 ORGLA04G0172400 ORGLA04G0172500 ORGLA04G0172800 ORGLA04G0173000 ORGLA04G0173300 ORGLA04G0173400 ORGLA04G0173700 ORGLA04G0173800 ORGLA04G0173900 ORGLA04G0174000 ORGLA04G0174100 ORGLA04G0174200 ORGLA04G0174300 ORGLA04G0174400 ORGLA04G0174500 ORGLA04G0174600
ORGLA04G0174700 ORGLA04G0174800 ORGLA04G0175400 ORGLA04G0175500 ORGLA04G0175600 ORGLA04G0175800 ORGLA04G0176000 ORGLA04G0176200 ORGLA04G0176300 ORGLA04G0176600 ORGLA04G0176800 ORGLA04G0176900 ORGLA04G0177000 ORGLA04G0177100 ORGLA04G0177300 ORGLA04G0177400 ORGLA04G0177500 ORGLA04G0177600 ORGLA04G0177700 ORGLA04G0177800 ORGLA04G0178200 ORGLA04G0178300 ORGLA04G0178400 ORGLA04G0178600 ORGLA04G0178900
ORGLA04G0179000 ORGLA04G0179200 ORGLA04G0179300 ORGLA04G0179400 ORGLA04G0179500 ORGLA04G0180000 ORGLA04G0180200 ORGLA04G0180300 ORGLA04G0180600 ORGLA04G0180900 ORGLA04G0181100 ORGLA04G0181300 ORGLA04G0181400 ORGLA04G0181700 ORGLA04G0182600 ORGLA04G0182800 ORGLA04G0182900 ORGLA04G0183500 ORGLA04G0184300 ORGLA04G0184400 ORGLA04G0184500 ORGLA04G0184600 ORGLA04G0184900 ORGLA04G0185100 ORGLA04G0185300
ORGLA04G0185700 ORGLA04G0185900 ORGLA04G0186100 ORGLA04G0186200 ORGLA04G0186700 ORGLA04G0186800 ORGLA04G0187100 ORGLA04G0187200 ORGLA04G0187500 ORGLA04G0187800 ORGLA04G0187900 ORGLA04G0188000 ORGLA04G0188200 ORGLA04G0188300 ORGLA04G0188500 ORGLA04G0188600 ORGLA04G0188700 ORGLA04G0188900 ORGLA04G0189100 ORGLA04G0189400 ORGLA04G0189600 ORGLA04G0189700 ORGLA04G0189800 ORGLA04G0190200 ORGLA04G0190300
ORGLA04G0190400 ORGLA04G0190500 ORGLA04G0190700 ORGLA04G0190800 ORGLA04G0190900 ORGLA04G0191100 ORGLA04G0191200 ORGLA04G0192100 ORGLA04G0192700 ORGLA04G0192800 ORGLA04G0192900 ORGLA04G0193300 ORGLA04G0193600 ORGLA04G0193800 ORGLA04G0194100 ORGLA04G0194200 ORGLA04G0194300 ORGLA04G0194400 ORGLA04G0194800 ORGLA04G0194900 ORGLA04G0195100 ORGLA04G0195200 ORGLA04G0195700 ORGLA04G0196000 ORGLA04G0196100
ORGLA04G0196800 ORGLA04G0196900 ORGLA04G0197200 ORGLA04G0197600 ORGLA04G0197700 ORGLA04G0198200 ORGLA04G0198400 ORGLA04G0198800 ORGLA04G0199000 ORGLA04G0199100 ORGLA04G0199300 ORGLA04G0199400 ORGLA04G0199500 ORGLA04G0199600 ORGLA04G0199900 ORGLA04G0200200 ORGLA04G0200500 ORGLA04G0200800 ORGLA04G0201000 ORGLA04G0201100 ORGLA04G0201200 ORGLA04G0201300 ORGLA04G0201400 ORGLA04G0201900 ORGLA04G0202200
ORGLA04G0202400 ORGLA04G0202500 ORGLA04G0202700 ORGLA04G0202900 ORGLA04G0203100 ORGLA04G0203600 ORGLA04G0203700 ORGLA04G0204100 ORGLA04G0204500 ORGLA04G0204600 ORGLA04G0205100 ORGLA04G0205400 ORGLA04G0205700 ORGLA04G0205900 ORGLA04G0206000 ORGLA04G0206200 ORGLA04G0206300 ORGLA04G0206400 ORGLA04G0206500 ORGLA04G0206600 ORGLA04G0206900 ORGLA04G0207100 ORGLA04G0207200 ORGLA04G0207300 ORGLA04G0207600
ORGLA04G0207700 ORGLA04G0207800 ORGLA04G0207900 ORGLA04G0208600 ORGLA04G0208700 ORGLA04G0209000 ORGLA04G0209100 ORGLA04G0209500 ORGLA04G0209600 ORGLA04G0209700 ORGLA04G0209800 ORGLA04G0209900 ORGLA04G0210000 ORGLA04G0210200 ORGLA04G0210600 ORGLA04G0210800 ORGLA04G0211100 ORGLA04G0211400 ORGLA04G0211500 ORGLA04G0211600 ORGLA04G0211700 ORGLA04G0212000 ORGLA04G0212100 ORGLA04G0212300 ORGLA04G0212400
ORGLA04G0212500 ORGLA04G0212700 ORGLA04G0212800 ORGLA04G0212900 ORGLA04G0213000 ORGLA04G0213500 ORGLA04G0213700 ORGLA04G0213800 ORGLA04G0214500 ORGLA04G0214600 ORGLA04G0214900 ORGLA04G0215000 ORGLA04G0215100 ORGLA04G0215800 ORGLA04G0215900 ORGLA04G0216000 ORGLA04G0216300 ORGLA04G0216400 ORGLA04G0216500 ORGLA04G0216600 ORGLA04G0216700 ORGLA04G0217700 ORGLA04G0217800 ORGLA04G0218100 ORGLA04G0218300
ORGLA04G0218700 ORGLA04G0218800 ORGLA04G0219000 ORGLA04G0219100 ORGLA04G0219400 ORGLA04G0219500 ORGLA04G0219600 ORGLA04G0219700 ORGLA04G0219800 ORGLA04G0219900 ORGLA04G0220000 ORGLA04G0220200 ORGLA04G0220300 ORGLA04G0220500 ORGLA04G0220600 ORGLA04G0220700 ORGLA04G0220800 ORGLA04G0220900 ORGLA04G0221000 ORGLA04G0221100 ORGLA04G0221400 ORGLA04G0221600 ORGLA04G0221700 ORGLA04G0221900 ORGLA04G0222200
ORGLA04G0222400 ORGLA04G0222600 ORGLA04G0223200 ORGLA04G0223300 ORGLA04G0223500 ORGLA04G0223700 ORGLA04G0223800 ORGLA04G0223900 ORGLA04G0224300 ORGLA04G0224700 ORGLA04G0225000 ORGLA04G0225100 ORGLA04G0225300 ORGLA04G0225500 ORGLA04G0225600 ORGLA04G0225700 ORGLA04G0226000 ORGLA04G0226500 ORGLA04G0226900 ORGLA04G0228000 ORGLA04G0228100 ORGLA04G0228600 ORGLA04G0228700 ORGLA04G0229000 ORGLA04G0229100
ORGLA04G0229200 ORGLA04G0229400 ORGLA04G0229500 ORGLA04G0229600 ORGLA04G0229700 ORGLA04G0229800 ORGLA04G0230000 ORGLA04G0230200 ORGLA04G0230300 ORGLA04G0230600 ORGLA04G0230700 ORGLA04G0230800 ORGLA04G0231100 ORGLA04G0231300 ORGLA04G0231700 ORGLA04G0231800 ORGLA04G0232200 ORGLA04G0232300 ORGLA04G0232400 ORGLA04G0232500 ORGLA04G0232600 ORGLA04G0232800 ORGLA04G0233000 ORGLA04G0233100 ORGLA04G0233300
ORGLA04G0233700 ORGLA04G0234000 ORGLA04G0234100 ORGLA04G0234200 ORGLA04G0234400 ORGLA04G0234700 ORGLA04G0235000 ORGLA04G0235100 ORGLA04G0235200 ORGLA04G0235300 ORGLA04G0235800 ORGLA04G0235900 ORGLA04G0236200 ORGLA04G0236600 ORGLA04G0236700 ORGLA04G0237200 ORGLA04G0237400 ORGLA04G0237600 ORGLA04G0237800 ORGLA04G0238000 ORGLA04G0238100 ORGLA04G0238200 ORGLA04G0238300 ORGLA04G0238500 ORGLA04G0238600
ORGLA04G0238700 ORGLA04G0238800 ORGLA04G0238900 ORGLA04G0239000 ORGLA04G0239100 ORGLA04G0239300 ORGLA04G0239400 ORGLA04G0239700 ORGLA04G0239800 ORGLA04G0240000 ORGLA04G0240100 ORGLA04G0240200 ORGLA04G0240300 ORGLA04G0240500 ORGLA04G0240700 ORGLA04G0240800 ORGLA04G0240900 ORGLA04G0241000 ORGLA04G0241200 ORGLA04G0241300 ORGLA04G0241500 ORGLA04G0241800 ORGLA04G0242400 ORGLA04G0242500 ORGLA04G0242600
ORGLA04G0243000 ORGLA04G0243100 ORGLA04G0243200 ORGLA04G0243300 ORGLA04G0243400 ORGLA04G0243500 ORGLA04G0243700 ORGLA04G0243800 ORGLA04G0243900 ORGLA04G0244300 ORGLA04G0244500 ORGLA04G0245000 ORGLA04G0245100 ORGLA04G0245200 ORGLA04G0245300 ORGLA04G0245400 ORGLA04G0245600 ORGLA04G0245700 ORGLA04G0246100 ORGLA04G0246200 ORGLA04G0246300 ORGLA04G0246400 ORGLA04G0246500 ORGLA04G0246600 ORGLA04G0246700
ORGLA04G0246900 ORGLA04G0247100 ORGLA04G0247200 ORGLA04G0247300 ORGLA04G0247500 ORGLA04G0247600 ORGLA04G0247800 ORGLA04G0248000 ORGLA04G0248200 ORGLA04G0248500 ORGLA04G0248700 ORGLA04G0248900 ORGLA04G0249100 ORGLA04G0249300 ORGLA04G0249600 ORGLA04G0249700 ORGLA04G0249900 ORGLA04G0250700 ORGLA04G0251200 ORGLA04G0251400 ORGLA04G0251500 ORGLA04G0251700 ORGLA04G0251900 ORGLA04G0252200 ORGLA04G0252300
ORGLA04G0252400 ORGLA04G0252500 ORGLA04G0252600 ORGLA04G0252900 ORGLA04G0253000 ORGLA04G0253300 ORGLA04G0253400 ORGLA04G0253600 ORGLA04G0253700 ORGLA04G0253800 ORGLA04G0253900 ORGLA04G0254000 ORGLA04G0254200 ORGLA04G0254300 ORGLA04G0254400 ORGLA04G0254500 ORGLA04G0254600 ORGLA04G0254800 ORGLA04G0254900 ORGLA04G0255000 ORGLA04G0255400 ORGLA04G0255500 ORGLA04G0255600 ORGLA04G0255700 ORGLA04G0255800
ORGLA04G0255900 ORGLA04G0256000 ORGLA04G0256100 ORGLA04G0256200 ORGLA04G0256300 ORGLA04G0256600 ORGLA04G0256700 ORGLA04G0257000 ORGLA04G0257200 ORGLA04G0257500 ORGLA04G0257600 ORGLA04G0257700 ORGLA04G0257900 ORGLA04G0258300 ORGLA04G0258500 ORGLA04G0258600 ORGLA04G0259100 ORGLA04G0259400 ORGLA04G0259600 ORGLA04G0259800 ORGLA04G0259900 ORGLA04G0260100 ORGLA04G0260200 ORGLA04G0260300 ORGLA04G0260500
ORGLA04G0260600 ORGLA04G0260800 ORGLA04G0261200 ORGLA04G0261300 ORGLA04G0261400 ORGLA04G0261500 ORGLA04G0261600 ORGLA04G0261800 ORGLA04G0261900 ORGLA04G0262000 ORGLA04G0262100 ORGLA04G0262200 ORGLA04G0262300 ORGLA04G0262400 ORGLA04G0262600 ORGLA04G0262800 ORGLA04G0262900 ORGLA04G0263100 ORGLA04G0263300 ORGLA04G0263500 ORGLA04G0263600 ORGLA04G0263700 ORGLA04G0263800 ORGLA04G0263900 ORGLA04G0264000
ORGLA04G0264100 ORGLA04G0264800 ORGLA04G0264900 ORGLA04G0265000 ORGLA04G0265100 ORGLA04G0265200 ORGLA04G0265400 ORGLA04G0265500 ORGLA04G0265600 ORGLA04G0265800 ORGLA04G0266000 ORGLA04G0266300 ORGLA04G0266400 ORGLA04G0266500 ORGLA04G0266600 ORGLA04G0266800 ORGLA04G0266900 ORGLA04G0267000 ORGLA04G0267100 ORGLA04G0267200 ORGLA04G0267600 ORGLA04G0267800 ORGLA04G0268100 ORGLA04G0268300 ORGLA04G0268500
ORGLA04G0268700 ORGLA04G0268800 ORGLA04G0268900 ORGLA04G0269000 ORGLA04G0269100 ORGLA04G0269200 ORGLA04G0269300 ORGLA04G0269800 ORGLA04G0270000 ORGLA04G0270100 ORGLA04G0270200 ORGLA04G0270300 ORGLA04G0270500 ORGLA04G0270800 ORGLA04G0271300 ORGLA04G0271400 ORGLA04G0271500 ORGLA04G0271600 ORGLA04G0272200 ORGLA04G0272500 ORGLA04G0273300 ORGLA04G0273400 ORGLA04G0273700 ORGLA04G0273800 ORGLA04G0273900
ORGLA04G0274500 ORGLA04G0275600 ORGLA04G0275700 ORGLA04G0276400 ORGLA04G0276700 ORGLA04G0276800 ORGLA04G0277000 ORGLA04G0277100 ORGLA04G0277600 ORGLA04G0277700 ORGLA04G0277900 ORGLA04G0278000 ORGLA04G0278100 ORGLA04G0278200 ORGLA04G0278300 ORGLA04G0278400 ORGLA04G0278500 ORGLA04G0278600 ORGLA04G0278700 ORGLA04G0278800 ORGLA04G0279200 ORGLA04G0280200 ORGLA04G0280300 ORGLA04G0280800 ORGLA04G0280900
ORGLA04G0281300 ORGLA04G0281500 ORGLA04G0281600 ORGLA04G0281800 ORGLA04G0281900 ORGLA04G0282000 ORGLA05G0000100 ORGLA05G0000200 ORGLA05G0000300 ORGLA05G0000400 ORGLA05G0000800 ORGLA05G0001300 ORGLA05G0001500 ORGLA05G0001700 ORGLA05G0001900 ORGLA05G0002200 ORGLA05G0002400 ORGLA05G0002500 ORGLA05G0002900 ORGLA05G0003100 ORGLA05G0003200 ORGLA05G0003500 ORGLA05G0003600 ORGLA05G0003700 ORGLA05G0003900
ORGLA05G0004500 ORGLA05G0004600 ORGLA05G0004700 ORGLA05G0005000 ORGLA05G0005500 ORGLA05G0005700 ORGLA05G0005800 ORGLA05G0005900 ORGLA05G0006200 ORGLA05G0006300 ORGLA05G0006400 ORGLA05G0006600 ORGLA05G0006900 ORGLA05G0007000 ORGLA05G0007100 ORGLA05G0007300 ORGLA05G0007400 ORGLA05G0007500 ORGLA05G0007600 ORGLA05G0007700 ORGLA05G0008000 ORGLA05G0008100 ORGLA05G0008200 ORGLA05G0008300 ORGLA05G0008400
ORGLA05G0008500 ORGLA05G0008600 ORGLA05G0008700 ORGLA05G0008900 ORGLA05G0009000 ORGLA05G0009100 ORGLA05G0009200 ORGLA05G0009300 ORGLA05G0009400 ORGLA05G0009700 ORGLA05G0009900 ORGLA05G0010100 ORGLA05G0010200 ORGLA05G0010300 ORGLA05G0010400 ORGLA05G0010500 ORGLA05G0010900 ORGLA05G0011000 ORGLA05G0011100 ORGLA05G0011400 ORGLA05G0011700 ORGLA05G0011800 ORGLA05G0011900 ORGLA05G0012100 ORGLA05G0012200
ORGLA05G0012300 ORGLA05G0012400 ORGLA05G0012600 ORGLA05G0012800 ORGLA05G0012900 ORGLA05G0013000 ORGLA05G0013100 ORGLA05G0013200 ORGLA05G0013300 ORGLA05G0013400 ORGLA05G0013500 ORGLA05G0013600 ORGLA05G0013700 ORGLA05G0013800 ORGLA05G0014000 ORGLA05G0014200 ORGLA05G0014400 ORGLA05G0014600 ORGLA05G0014700 ORGLA05G0015100 ORGLA05G0015200 ORGLA05G0015300 ORGLA05G0015400 ORGLA05G0015500 ORGLA05G0015600
ORGLA05G0015700 ORGLA05G0015900 ORGLA05G0016400 ORGLA05G0016500 ORGLA05G0016600 ORGLA05G0016800 ORGLA05G0016900 ORGLA05G0017000 ORGLA05G0017700 ORGLA05G0017800 ORGLA05G0017900 ORGLA05G0018200 ORGLA05G0018400 ORGLA05G0018500 ORGLA05G0018600 ORGLA05G0018900 ORGLA05G0019300 ORGLA05G0019400 ORGLA05G0019500 ORGLA05G0019600 ORGLA05G0019700 ORGLA05G0019800 ORGLA05G0020100 ORGLA05G0020200 ORGLA05G0020300
ORGLA05G0020500 ORGLA05G0021100 ORGLA05G0021200 ORGLA05G0021400 ORGLA05G0021600 ORGLA05G0021800 ORGLA05G0021900 ORGLA05G0022200 ORGLA05G0022300 ORGLA05G0023000 ORGLA05G0023100 ORGLA05G0023200 ORGLA05G0023300 ORGLA05G0023400 ORGLA05G0023500 ORGLA05G0023700 ORGLA05G0023800 ORGLA05G0023900 ORGLA05G0024200 ORGLA05G0024300 ORGLA05G0024600 ORGLA05G0024800 ORGLA05G0025000 ORGLA05G0025100 ORGLA05G0025200
ORGLA05G0025300 ORGLA05G0025500 ORGLA05G0025600 ORGLA05G0025800 ORGLA05G0025900 ORGLA05G0026400 ORGLA05G0026500 ORGLA05G0026600 ORGLA05G0026700 ORGLA05G0026800 ORGLA05G0026900 ORGLA05G0027200 ORGLA05G0027400 ORGLA05G0027500 ORGLA05G0027600 ORGLA05G0027800 ORGLA05G0027900 ORGLA05G0028100 ORGLA05G0028200 ORGLA05G0028400 ORGLA05G0028600 ORGLA05G0028700 ORGLA05G0028800 ORGLA05G0028900 ORGLA05G0029100
